Chromatin organisation > post-translational histone modification > histone acetylation
Petunia axillaris, MapMan bin assignment (PLAZA 5.0)

Identifier: 12.3.1
Parent bin: Chromatin organisation > post-translational histone modification
Child terms with annotated genes: Chromatin organisation > post-translational histone modification > histone acetylation > NuA4 histone acetyltransferase complex (19); Chromatin organisation > post-translational histone modification > histone acetylation > histone acetyltransferase (HAC/HPCAT) (3)

Chromatin organisation > post-translational histone modification > histone acetylation > NuA4 histone acetyltransferase complex (19):
Peaxi162Scf00543g00310, Peaxi162Scf00270g00813, Peaxi162Scf00081g00135, Peaxi162Scf00770g00128, Peaxi162Scf00945g00215, Peaxi162Scf00855g00233, Peaxi162Scf00198g01528, Peaxi162Scf00684g00120, Peaxi162Scf00083g00715, Peaxi162Scf00517g00636, Peaxi162Scf00804g00008, Peaxi162Scf00266g00098, Peaxi162Scf00048g01418, Peaxi162Scf00155g00315, Peaxi162Scf00083g00425, Peaxi162Scf00003g04833, Peaxi162Scf00047g01527, Peaxi162Scf00175g00019, Peaxi162Scf00360g00314

Chromatin organisation > post-translational histone modification > histone acetylation > histone acetyltransferase (HAC/HPCAT) (3):
Peaxi162Scf00097g01412, Peaxi162Scf00329g00813, Peaxi162Scf01056g00249
